Organism: Calamus simplicifolius
Source: MapMan bin assignment (PLAZA 5.0)

Genes assigned to this bin (3):
- CALSI_Maker00028046
- CALSI_Maker00038782
- CALSI_Maker00042869

MapMan bin: Protein modification > glycosylation > N-linked glycosylation > complex N-glycan maturation > alpha-1,4-fucosyltransferase
Identifier: 18.1.1.6.10
Parent bin: Protein modification > glycosylation > N-linked glycosylation > complex N-glycan maturation
